Organism: Cucumis sativus
Source: MapMan bin assignment (MapMan store resource 536)

Genes assigned to this bin (1):
- csav3_3g046930

MapMan bin: External stimuli response > light > UV-A/blue light > cryptochrome-mediated photoperception > cryptochrome-DASH photoreceptor (CRYD)
Identifier: 26.1.2.1.2
Parent bin: External stimuli response > light > UV-A/blue light > cryptochrome-mediated photoperception
